A KEGG organism pathway
Organism: Trichechus manatus latirostris (Florida manatee) (Eukaryotes > Animals > Mammals > other Eutheria)
The steps and any description are KEGG's general ones. This genome's genes are matched to them by orthology.

Reaction sequence 1
Step 1: Ammonia => Carbamoyl phosphate. 2 ATP + Ammonia + CO2 + H2O <=> 2 ADP + Orthophosphate + Carbamoyl phosphate (R00149, EC 6.3.4.16). Catalysed by carbamoyl-phosphate synthase (ammonia): CPS1 (101359193).
Step 2: Carbamoyl phosphate + L-Ornithine => L-Citrulline. Carbamoyl phosphate + L-Ornithine <=> Orthophosphate + L-Citrulline (R01398, EC 2.1.3.3). Catalysed by ornithine carbamoyltransferase: OTC (101343252).
Step 3: L-Citrulline + L-Aspartate => N-(L-Arginino)succinate. ATP + L-Citrulline + L-Aspartate <=> AMP + Diphosphate + N-(L-Arginino)succinate (R01954, EC 6.3.4.5). Catalysed by argininosuccinate synthase: ASS1 (101340967).
Step 4: N-(L-Arginino)succinate => L-Arginine + Fumarate. N-(L-Arginino)succinate <=> Fumarate + L-Arginine (R01086, EC 4.3.2.1). Catalysed by argininosuccinate lyase: ASL (101346066).
Step 5: L-Arginine => L-Ornithine + Urea. L-Arginine + H2O <=> L-Ornithine + Urea (R00551, EC 3.5.3.1). Catalysed by arginase: ARG1 (101355304), ARG2 (101357435).

Reaction sequence 2 (genes listed for only part of it)
Step 1: Ammonia => L-Glutamine. ATP + L-Glutamate + Ammonia <=> ADP + Orthophosphate + L-Glutamine (R00253, EC 6.3.1.2). Catalysed by glutamine synthetase: GLUL (101357360).
Step 2: L-Glutamine => Carbamoyl phosphate. 2 ATP + L-Glutamine + HCO3- + H2O <=> 2 ADP + Orthophosphate + L-Glutamate + Carbamoyl phosphate (R00575, EC 6.3.5.5). Catalysed by carbamoyl-phosphate synthase / aspartate carbamoyltransferase / dihydroorotase: CAD (101359976).
Step 3: Carbamoyl phosphate => L-Citrulline. Reaction R01398 (OTC), as in step 2 of reaction sequence 1.
Step 4: L-Citrulline => N-(L-Arginino)succinate. Reaction R01954 (ASS1), as in step 3 of reaction sequence 1.
Step 5: N-(L-Arginino)succinate => L-Arginine. Reaction R01086 (ASL), as in step 4 of reaction sequence 1.
Step 6: L-Arginine => CO2 + Ammonia. Reaction R13308. No gene is listed for this step.

Further reactions
L-Glutamate => N-Acetyl-L-glutamate. Acetyl-CoA + L-Glutamate <=> CoA + N-Acetyl-L-glutamate (R00259, EC 2.3.1.1). Catalysed by N-acetylglutamate synthase: NAGS (101353043).
N-Acetylornithine => L-Ornithine. N-Acetylornithine + H2O <=> Acetate + L-Ornithine (R00669, EC 3.5.1.14). Catalysed by aminoacylase: ACY1 (101349746).
L-Glutamate <=> Ammonia. L-Glutamate + NAD+ + H2O <=> 2-Oxoglutarate + Ammonia + NADH + H+ (R00243, EC 1.4.1.3). Catalysed by glutamate dehydrogenase (NAD(P)+): GLUD1 (101344667).
L-Glutamate <=> Ammonia. L-Glutamate + NADP+ + H2O <=> 2-Oxoglutarate + Ammonia + NADPH + H+ (R00248, EC 1.4.1.3). Catalysed by glutamate dehydrogenase (NAD(P)+): GLUD1.
L-Arginine <=> L-Citrulline. 2 L-Arginine + 4 Oxygen + 3 NADPH + 3 H+ <=> 2 Nitric oxide + 2 L-Citrulline + 3 NADP+ + 4 H2O (R00557, EC 1.14.13.39). Catalysed by nitric-oxide synthase, brain: NOS1 (101342004); nitric-oxide synthase, inducible: NOS2 (101356579); nitric-oxide synthase, endothelial: NOS3 (101356953).
L-Glutamine => Ammonia. L-Glutamine + H2O <=> L-Glutamate + Ammonia (R00256, EC 3.5.1.2, 6.3.5.5). Catalysed by glutaminase: GLS2 (101347685); carbamoyl-phosphate synthase / aspartate carbamoyltransferase / dihydroorotase: CAD.
2-Oxoglutarate => L-Glutamate. L-Alanine + 2-Oxoglutarate <=> Pyruvate + L-Glutamate (R00258, EC 2.6.1.2). Catalysed by alanine transaminase: GPT2 (101350116).
2-Oxoglutarate => L-Glutamate. L-Aspartate + 2-Oxoglutarate <=> Oxaloacetate + L-Glutamate (R00355, EC 2.6.1.1). Catalysed by aspartate aminotransferase, cytoplasmic: GOT1L1 (101347524), GOT1 (101360025); aspartate aminotransferase, mitochondrial: GOT2 (101346201).

This pathway is Arginine biosynthesis - Trichechus manatus latirostris (Florida manatee).
KEGG pathway tmu00220
Class: Metabolism > Amino acid metabolism

Modules complete in this genome
Urea cycle (M00029)
Arginine biosynthesis, ornithine => arginine (M00844)
